One subsystem of EMBL GEMs Halioglobus pacificus RR3 57, a genome-scale metabolic model of Halioglobus pacificus RR3 57: 26 reactions and 19 genes.
The model file names no subsystems; reactions are grouped by the subsystem or pathway that their identifiers have in BiGG, VMH, KEGG or MetaCyc, so a group may be only a fragment of its pathway.

reaction | equation | compartment | EC | gene rule | PMID
L-alanyl-gamma-L-glutamate peptidase | L-alanine-L-glutamate + H2O => L-Alanine + L-Glutamate | cytosol | 3.4.13.18 | WP_076000263.1 | -
Murein D,D-endopeptidase (murein5px4p) (periplasm) | H2O + Two disacharide linked murein units, pentapeptide crosslinked tetrapeptide (A2pm->D-ala) (middle of chain) => Two linked disacharide pentapeptide and tetrapeptide murein units (uncrosslinked, middle of chain) | periplasm | - | WP_076000063.1 | -
Murein D,D-endopeptidase (murein4px4px4p) (periplasm) | H2O + Three disacharide linked murein units (tetrapeptide crosslinked tetrapeptide (A2pm->D-ala) & tetrapeptide corsslinked tetrapeptide (A2pm->D-ala)) (middle of chain) => Three disacharide linked murein units (tetrapeptide crosslinked tetrapeptide (A2pm->D-ala), one uncrosslinked tetrapaptide) (middle of chain) | periplasm | - | WP_076000063.1 | -
Murein lytic transglycosylase (murein4px4p4p) (periplasm) | Three disacharide linked murein units (tetrapeptide crosslinked tetrapeptide (A2pm->D-ala), one uncrosslinked tetrapaptide) (middle of chain) => N-Acetyl-D-glucosamine(anhydrous)N-Acetylmuramyl-tetrapeptide + Two disacharide linked murein units, tetrapeptide corsslinked tetrapeptide (A2pm->D-ala) (middle of chain) | periplasm | - | WP_075998845.1 or WP_075999075.1 or WP_076000555.1 or WP_076001306.1 or WP_084179756.1 | -
N-Acetyl-D-glucosamine(anhydrous)N-Acetylmuramyl-tetrapeptide amidase (periplasm) | N-Acetyl-D-glucosamine(anhydrous)N-Acetylmuramyl-tetrapeptide + H2O => L-alanine-D-glutamate-meso-2,6-diaminoheptanedioate-D-alanine + N-Acetyl-D-glucosamine(anhydrous)N-Acetylmuramic acid | periplasm | - | WP_075999290.1 | -
GlcNAc-anhMurNAc transport in via proton symport (periplasm) | N-Acetyl-D-glucosamine(anhydrous)N-Acetylmuramic acid [periplasm] + H+ [periplasm] => N-Acetyl-D-glucosamine(anhydrous)N-Acetylmuramic acid [cytosol] + H+ [cytosol] | several | - | WP_076000382.1 | -
N-Acetyl-D-glucosamine(anhydrous)N-Acetylmuramyl beta -1,4-N-acetylglucosaminidase | N-Acetyl-D-glucosamine(anhydrous)N-Acetylmuramic acid + H2O => N-Acetyl-D-glucosamine + 1,6-anhydrous-N-Acetylmuramate | cytosol | - | WP_076000276.1 or WP_084179575.1 | -
N-acetylglucosamine kinase | N-Acetyl-D-glucosamine + ATP => N-Acetyl-D-glucosamine 6-phosphate + ADP + H+ | cytosol | 2.7.1.59 | - | -
1,6-anhydrous-N-Acetylmuramate kinase | 1,6-anhydrous-N-Acetylmuramate + ATP + H2O => N-acetylmuramate 6-phosphate + ADP + H+ | cytosol | - | WP_075999336.1 | -
GlcNAc-anhMurNAc tetrapeptide transport in via proton symport (periplasm) | N-Acetyl-D-glucosamine(anhydrous)N-Acetylmuramyl-tetrapeptide [periplasm] + H+ [periplasm] => N-Acetyl-D-glucosamine(anhydrous)N-Acetylmuramyl-tetrapeptide [cytosol] + H+ [cytosol] | several | - | WP_076000382.1 | -
N-Acetyl-D-glucosamine(anhydrous)N-Acetylmuramyl-tetrapeptide amidase | N-Acetyl-D-glucosamine(anhydrous)N-Acetylmuramyl-tetrapeptide + H2O => L-alanine-D-glutamate-meso-2,6-diaminoheptanedioate-D-alanine + N-Acetyl-D-glucosamine(anhydrous)N-Acetylmuramic acid | cytosol | - | WP_076002289.1 | -
UDP-N-acetylmuramate:L-alanyl-gamma-D-glutamyl-meso-diaminopimelate-D-alanine ligase | L-alanine-D-glutamate-meso-2,6-diaminoheptanedioate-D-alanine + ATP + UDP-N-acetylmuramate => ADP + H+ + Phosphate + UDP-N-acetylmuramoyl-L-alanyl-D-gamma-glutamyl-meso-2,6-diaminopimelate-D-alanine | cytosol | - | WP_075999003.1 | -
UDP-N-acetylmuramoyl-L-alanyl-D-gamma-glutamyl-meso-2,6-diaminopimelate-D-alanine L,D-carboxypeptidase | H2O + UDP-N-acetylmuramoyl-L-alanyl-D-gamma-glutamyl-meso-2,6-diaminopimelate-D-alanine => D-Alanine + UDP-N-acetylmuramoyl-L-alanyl-D-gamma-glutamyl-meso-2,6-diaminopimelate | cytosol | - | - | -
N-Acetyl-D-glucosamine(anhydrous)N-Acetylmuramyl-tetrapeptide beta -1,4-N-acetylglucosaminidase | N-Acetyl-D-glucosamine(anhydrous)N-Acetylmuramyl-tetrapeptide + H2O => N-Acetyl-D-glucosamine + 1,6-anhydrous-N-Acetylmuramyl-tetrapeptide | cytosol | - | WP_076000276.1 or WP_084179575.1 | -
Anhydrous-N-Acetylmuramyl-tetrapeptide amidase | 1,6-anhydrous-N-Acetylmuramyl-tetrapeptide + H2O => L-alanine-D-glutamate-meso-2,6-diaminoheptanedioate-D-alanine + 1,6-anhydrous-N-Acetylmuramate | cytosol | - | WP_076002289.1 | -
Murein D,D-endopeptidase (murein4px4p) (periplasm) | H2O + Two disacharide linked murein units, tetrapeptide corsslinked tetrapeptide (A2pm->D-ala) (middle of chain) => Two linked disacharide tetrapeptide murein units (uncrosslinked, middle of chain) | periplasm | - | WP_076000063.1 | -
Murein lytic transglycosylase (murein4p4p) (periplasm) | Two linked disacharide tetrapeptide murein units (uncrosslinked, middle of chain) => 2 N-Acetyl-D-glucosamine(anhydrous)N-Acetylmuramyl-tetrapeptide | periplasm | - | WP_075998845.1 or WP_075999075.1 or WP_076000555.1 or WP_076001306.1 or WP_084179756.1 | -
Murein L,D-endopeptidase (murein5px3p) (periplasm) | H2O + Two disacharide linked murein units, pentapeptide corsslinked tripeptide (A2pm->A2pm) (middle of chain) => Two linked disacharide pentapeptide and tripeptide murein units (uncrosslinked, middle of chain) | periplasm | - | WP_075998635.1 or WP_075999852.1 or WP_076000418.1 or WP_084179613.1 or WP_084179683.1 | -
Murein lytic transglycosylase (murein4p3p) (periplasm) | Two linked disacharide tetrapeptide and tripeptide murein units (uncrosslinked, middle of chain) => N-Acetyl-D-glucosamine(anhydrous)N-Acetylmuramyl-tripeptide + N-Acetyl-D-glucosamine(anhydrous)N-Acetylmuramyl-tetrapeptide | periplasm | - | WP_075998845.1 or WP_075999075.1 or WP_076000555.1 or WP_076001306.1 or WP_084179756.1 | -
N-Acetyl-D-glucosamine(anhydrous)N-Acetylmuramyl-tripeptide amidase (periplasm) | N-Acetyl-D-glucosamine(anhydrous)N-Acetylmuramyl-tripeptide + H2O => L-alanine-D-glutamate-meso-2,6-diaminoheptanedioate + N-Acetyl-D-glucosamine(anhydrous)N-Acetylmuramic acid | periplasm | - | WP_075999290.1 | -
GlcNAc-anhMurNAc tripeptide transport in via proton symport (periplasm) | N-Acetyl-D-glucosamine(anhydrous)N-Acetylmuramyl-tripeptide [periplasm] + H+ [periplasm] => N-Acetyl-D-glucosamine(anhydrous)N-Acetylmuramyl-tripeptide [cytosol] + H+ [cytosol] | several | - | WP_076000382.1 | -
N-Acetyl-D-glucosamine(anhydrous)N-Acetylmuramyl-tripeptide amidase | N-Acetyl-D-glucosamine(anhydrous)N-Acetylmuramyl-tripeptide + H2O => L-alanine-D-glutamate-meso-2,6-diaminoheptanedioate + N-Acetyl-D-glucosamine(anhydrous)N-Acetylmuramic acid | cytosol | - | WP_076002289.1 | -
UDP-N-acetylmuramate:L-alanyl-gamma-D-glutamyl-meso-diaminopimelate ligase | L-alanine-D-glutamate-meso-2,6-diaminoheptanedioate + ATP + UDP-N-acetylmuramate => ADP + H+ + Phosphate + UDP-N-acetylmuramoyl-L-alanyl-D-gamma-glutamyl-meso-2,6-diaminopimelate | cytosol | - | WP_075999003.1 | -
N-Acetyl-D-glucosamine(anhydrous)N-Acetylmuramyl-tripeptide beta -1,4-N-acetylglucosaminidase | N-Acetyl-D-glucosamine(anhydrous)N-Acetylmuramyl-tripeptide + H2O => N-Acetyl-D-glucosamine + 1,6-anhydrous-N-Acetylmuramyl-tripeptide | cytosol | - | WP_076000276.1 or WP_084179575.1 | -
Anhydrous-N-Acetylmuramyl-tripeptide amidase | 1,6-anhydrous-N-Acetylmuramyl-tripeptide + H2O => L-alanine-D-glutamate-meso-2,6-diaminoheptanedioate + 1,6-anhydrous-N-Acetylmuramate | cytosol | - | WP_076002289.1 | -
Murein lytic transglycosylase (murein3p3p) (periplasm) | Two linked disacharide tripeptide murein units (uncrosslinked, middle of chain) => 2 N-Acetyl-D-glucosamine(anhydrous)N-Acetylmuramyl-tripeptide | periplasm | - | WP_075998845.1 or WP_075999075.1 or WP_076000555.1 or WP_076001306.1 or WP_084179756.1 | -

Genes: WP_076002289.1, WP_075999290.1, WP_076000276.1, WP_084179575.1, WP_076000382.1, WP_075999336.1, WP_076000263.1, WP_076000063.1, WP_075998635.1, WP_075999852.1, WP_076000418.1, WP_084179613.1, WP_084179683.1, WP_075998845.1, WP_075999075.1, WP_076000555.1, WP_076001306.1, WP_084179756.1, WP_075999003.1

Subsystem: Murein Recycling